Organism: Rhodococcus (subgen. Prescottella) agglutinans. Proteins placed by automatic annotation (unreviewed entries).

Sub-pathway: alpha-ribazole from 5,6-dimethylbenzimidazole
Step 1 of 2: nicotinate-nucleotide--dimethylbenzimidazole phosphoribosyltransferase (EC 2.4.2.21). Genes: cobT (EGT67_00035, A0A438BIK3)
  5,6-dimethylbenzimidazole + nicotinate beta-D-ribonucleotide = alpha-ribazole 5'-phosphate + nicotinate + H(+) [RHEA:11196]

Pathway: alpha-ribazole biosynthesis (nucleoside biosynthesis) in Rhodococcus (subgen. Prescottella) agglutinans.
